Starch and sucrose metabolism in Bacteroides ovatus ERR1203959
Subsystem of AGORA2 Bacteroides ovatus ERR1203959, a genome-scale metabolic model of Bacteroides ovatus ERR1203959, version 2.01. It holds 23 reactions and 33 genes.

1. Alpha-Amylase, Extracellular (Glygn2 -> Glygn4), periplasmatic (AMY2epp)
   glycogen, structure 2 (glycogenin-1,6-{7[1,4-Glc], 4[1,4-Glc]}) + 8 Water → 8 D-glucose + glycogen, structure 4 (glycogenin-1,6-{2[1,4-Glc], [1,4-Glc]})  (periplasm)

2. Oligo-1, 6-Glucosidase (Glygn4 -> Glygn5), Extracellular, periplasmatic (O16G1epp)
   glycogen, structure 4 (glycogenin-1,6-{2[1,4-Glc], [1,4-Glc]}) + Water → D-glucose + glycogen, structure 5 (glycogenin-2[1,4-Glc])  (periplasm)

3. Glucoamylase, Extracellular (Glygn5 -> Malt), periplasmatic (GAMYepp)
   glycogen, structure 5 (glycogenin-2[1,4-Glc]) + Water → Tyr-194 of apo-glycogenin protein (primer for glycogen synthesis) + Maltose  (periplasm)

4. Amylopectin hydrolysis, periplasmatic (AMYLOPECTepp)
   Amylopectin, 900 repeat units + 299 Water → 300 maltotriose  (periplasm)

5. amylose hydrolysis by alpha-1,4-amylase, periplasmatic (AMYLepp)
   amylose (n=300 repeat units, alpha-1,4-glc) + 199 Water → 100 D-glucose + 100 Maltose  (periplasm)

6. 1,4-beta-D-Glucan glucohydrolase (BGLA), EC 3.2.1.21
   cellobiose + Water → 2 D-glucose  (cytosol)
   Genes: ERR1203959.contigs.RAST.CDS.3616 or ERR1203959.contigs.RAST.CDS.3294 or ERR1203959.contigs.RAST.CDS.4449 or ERR1203959.contigs.RAST.CDS.3700 or ERR1203959.contigs.RAST.CDS.1892 or ERR1203959.contigs.RAST.CDS.335 or ERR1203959.contigs.RAST.CDS.3355 or ERR1203959.contigs.RAST.CDS.3509 or ERR1203959.contigs.RAST.CDS.3498 or ERR1203959.contigs.RAST.CDS.4376 or ERR1203959.contigs.RAST.CDS.4100 or ERR1203959.contigs.RAST.CDS.1502 or ERR1203959.contigs.RAST.CDS.3615 or ERR1203959.contigs.RAST.CDS.4071 or ERR1203959.contigs.RAST.CDS.3151 or ERR1203959.contigs.RAST.CDS.92 or ERR1203959.contigs.RAST.CDS.4088 or ERR1203959.contigs.RAST.CDS.4378

7. beta-glucosidase (methyl-alpha-D-glucoside) (MADGBG), EC 3.2.1.21
   Water + alpha-Methyl-D-glucoside ⇌ D-glucose + methanol  (cytosol)
   Genes: ERR1203959.contigs.RAST.CDS.3151 or ERR1203959.contigs.RAST.CDS.92 or ERR1203959.contigs.RAST.CDS.4071 or ERR1203959.contigs.RAST.CDS.3615 or ERR1203959.contigs.RAST.CDS.4378 or ERR1203959.contigs.RAST.CDS.4088 or ERR1203959.contigs.RAST.CDS.3700 or ERR1203959.contigs.RAST.CDS.3294 or ERR1203959.contigs.RAST.CDS.4449 or ERR1203959.contigs.RAST.CDS.3616 or ERR1203959.contigs.RAST.CDS.1502 or ERR1203959.contigs.RAST.CDS.4100 or ERR1203959.contigs.RAST.CDS.3498 or ERR1203959.contigs.RAST.CDS.4376 or ERR1203959.contigs.RAST.CDS.3509 or ERR1203959.contigs.RAST.CDS.3355 or ERR1203959.contigs.RAST.CDS.335 or ERR1203959.contigs.RAST.CDS.1892

8. beta-glucosidase (MBDGBG), EC 3.2.1.21
   Water + beta-Methylglucoside ⇌ D-glucose + methanol  (cytosol)
   Genes: ERR1203959.contigs.RAST.CDS.335 or ERR1203959.contigs.RAST.CDS.3355 or ERR1203959.contigs.RAST.CDS.3509 or ERR1203959.contigs.RAST.CDS.3498 or ERR1203959.contigs.RAST.CDS.4100 or ERR1203959.contigs.RAST.CDS.4376 or ERR1203959.contigs.RAST.CDS.1502 or ERR1203959.contigs.RAST.CDS.1892 or ERR1203959.contigs.RAST.CDS.3700 or ERR1203959.contigs.RAST.CDS.3616 or ERR1203959.contigs.RAST.CDS.3294 or ERR1203959.contigs.RAST.CDS.4449 or ERR1203959.contigs.RAST.CDS.4378 or ERR1203959.contigs.RAST.CDS.4088 or ERR1203959.contigs.RAST.CDS.3151 or ERR1203959.contigs.RAST.CDS.92 or ERR1203959.contigs.RAST.CDS.3615 or ERR1203959.contigs.RAST.CDS.4071

9. Maltodextrin glucosidase (dextrin) (DEXTRINASE), EC 3.2.1.20
   Dextrin + 5 Water → 6 D-glucose  (cytosol)

10. beta-fructofuranosidase (FFSD), EC 3.2.1.26
   Water + Sucrose 6-phosphate → D-Fructose + D-Glucose 6-phosphate  (cytosol)
   Genes: ERR1203959.contigs.RAST.CDS.3169

11. alpha,alpha-trehalose-phosphate synthase (UDP-forming) (TRE6PS), EC 2.4.1.15
   D-Glucose 6-phosphate + UDPglucose → proton + alpha,alpha-Trehalose 6-phosphate + UDP  (cytosol)
   Genes: ERR1203959.contigs.RAST.CDS.2503

12. trehalose-phosphatase (TRE6PP), EC 3.1.3.12
   Water + alpha,alpha-Trehalose 6-phosphate → hydrogenphosphate + Trehalose  (cytosol)
   Genes: ERR1203959.contigs.RAST.CDS.2503

13. Alpha, Alpha-Trehalase (TREH), EC 3.2.1.28
   Water + Trehalose → 2 D-glucose  (cytosol)

14. glycogen phosphorylase (GLCP)
   Glycogen + hydrogenphosphate → D-Glucose 1-phosphate  (cytosol)
   Genes: ERR1203959.contigs.RAST.CDS.3372

15. Glucose-1-phosphate cytidylyltransferase (EC 2.7.7.33) (G1PCT)
   CTP + D-Glucose 1-phosphate + proton ⇌ CDPglucose + Diphosphate  (cytosol)
   Genes: ERR1203959.contigs.RAST.CDS.3335

16. Maltodextrin Glucosidase (Maltotriose) (MLTG1), EC 3.2.1.20
   Water + maltotriose → D-glucose + Maltose  (cytosol)

17. Amylomaltase (maltotriose) (AMALT1), EC 2.4.1.25
   Maltose + maltotriose → D-glucose + Maltotetraose  (cytosol)
   Genes: ERR1203959.contigs.RAST.CDS.445

18. Amylomaltase (maltotetraose) (AMALT2), EC 2.4.1.25
   Maltose + Maltotetraose → D-glucose + maltopentaose  (cytosol)
   Genes: ERR1203959.contigs.RAST.CDS.445

19. Amylomaltase (maltopentaose) (AMALT3), EC 2.4.1.25
   Maltose + maltopentaose → D-glucose + Maltohexaose  (cytosol)
   Genes: ERR1203959.contigs.RAST.CDS.445

20. Amylomaltase (maltohexaose) (AMALT4), EC 2.4.1.25
   Maltose + Maltohexaose → D-glucose + maltoheptaose  (cytosol)
   Genes: ERR1203959.contigs.RAST.CDS.445

21. Alpha-Glucosidase (MALT), EC 3.2.1.20
   Water + Maltose → 2 D-glucose  (cytosol)
   Genes: (ERR1203959.contigs.RAST.CDS.1316 or ERR1203959.contigs.RAST.CDS.4671 or ERR1203959.contigs.RAST.CDS.2841 or ERR1203959.contigs.RAST.CDS.3702 or ERR1203959.contigs.RAST.CDS.5035 or ERR1203959.contigs.RAST.CDS.2844 or ERR1203959.contigs.RAST.CDS.5047 or ERR1203959.contigs.RAST.CDS.4499) or ERR1203959.contigs.RAST.CDS.5042

22. maltose O-acetyltransferase (MALTATr), EC 2.3.1.79
   Acetyl-CoA + Maltose ⇌ Acetyl-maltose + Coenzyme A  (cytosol)
   Genes: ERR1203959.contigs.RAST.CDS.4911

23. pullulane hydrolysis by alpha-1,6 pullulanase and alpha-amylase, periplasmatic (PULLepp)
   399 Water + pullulan (n=1200 repeat units, alpha-1,4 and alph-1,6 bounds) → 400 maltotriose  (periplasm)

Genes: ERR1203959.contigs.RAST.CDS.445, ERR1203959.contigs.RAST.CDS.3616, ERR1203959.contigs.RAST.CDS.3294, ERR1203959.contigs.RAST.CDS.4449, ERR1203959.contigs.RAST.CDS.3700, ERR1203959.contigs.RAST.CDS.1892, ERR1203959.contigs.RAST.CDS.335, ERR1203959.contigs.RAST.CDS.3355, ERR1203959.contigs.RAST.CDS.3509, ERR1203959.contigs.RAST.CDS.3498, ERR1203959.contigs.RAST.CDS.4376, ERR1203959.contigs.RAST.CDS.4100, ERR1203959.contigs.RAST.CDS.1502, ERR1203959.contigs.RAST.CDS.3615, ERR1203959.contigs.RAST.CDS.4071, ERR1203959.contigs.RAST.CDS.3151, ERR1203959.contigs.RAST.CDS.92, ERR1203959.contigs.RAST.CDS.4088, ERR1203959.contigs.RAST.CDS.4378, ERR1203959.contigs.RAST.CDS.3169, ERR1203959.contigs.RAST.CDS.3335, ERR1203959.contigs.RAST.CDS.3372, ERR1203959.contigs.RAST.CDS.1316, ERR1203959.contigs.RAST.CDS.4671, ERR1203959.contigs.RAST.CDS.2841, ERR1203959.contigs.RAST.CDS.3702, ERR1203959.contigs.RAST.CDS.5035, ERR1203959.contigs.RAST.CDS.2844, ERR1203959.contigs.RAST.CDS.5047, ERR1203959.contigs.RAST.CDS.4499, ERR1203959.contigs.RAST.CDS.5042, ERR1203959.contigs.RAST.CDS.4911, ERR1203959.contigs.RAST.CDS.2503